Cofactor and Prosthetic Group Biosynthesis in Desulfitibacter alkalitolerans DSM 16504
Subsystem of EMBL GEMs Desulfitibacter alkalitolerans DSM 16504, a genome-scale metabolic model of Desulfitibacter alkalitolerans DSM 16504. It holds 107 reactions and 95 genes.
The model file names no subsystems; reactions are grouped by the subsystem or pathway that their identifiers have in BiGG, VMH, KEGG or MetaCyc, so a group may be only a fragment of its pathway.

1. 4-amino-4-deoxychorismate synthase (ADCS), EC 2.6.1.85
   Chorismate + L-Glutamine => 4-amino-4-deoxychorismate + L-Glutamate  (cytosol)
   Genes: WP_028306441.1 and WP_028308576.1

2. 4-aminobenzoate synthase (ADCL), EC 4.1.3.38
   4-amino-4-deoxychorismate => 4-Aminobenzoate + H+ + Pyruvate  (cytosol)
   Genes: WP_028309442.1 or WP_084295877.1

3. Dihydropteroate synthase (DHPS2), EC 2.5.1.15
   4-Aminobenzoate + 6-hydroxymethyl-dihydropterin pyrophosphate => Dihydropteroate + Diphosphate  (cytosol)
   Genes: WP_028306528.1

4. Dihydrofolate synthase (DHFS), EC 6.3.2.17
   ATP + Dihydropteroate + L-Glutamate => ADP + 7,8-Dihydrofolate + H+ + Phosphate  (cytosol)
   Genes: WP_028307669.1

5. Dihydrofolate reductase (DHFR), EC 1.5.1.3
   7,8-Dihydrofolate + H+ + NADPH <=> NADP+ + 5,6,7,8-Tetrahydrofolate  (cytosol)

6. 1-deoxy-D-xylulose 5-phosphate synthase (DXPS), EC 2.2.1.7
   Glyceraldehyde 3-phosphate + H+ + Pyruvate => CO2 + 1-deoxy-D-xylulose 5-phosphate  (cytosol)
   Genes: WP_028309494.1 or WP_084296094.1

7. 1-deoxy-D-xylulose reductoisomerase (DXPRIi), EC 1.1.1.267
   1-deoxy-D-xylulose 5-phosphate + H+ + NADPH => 2-C-methyl-D-erythritol 4-phosphate + NADP+  (cytosol)
   Genes: WP_028307330.1

8. 2-C-methyl-D-erythritol 4-phosphate cytidylyltransferase (MEPCT), EC 2.7.7.60
   2-C-methyl-D-erythritol 4-phosphate + CTP + H+ => 4-(cytidine 5'-diphospho)-2-C-methyl-D-erythritol + Diphosphate  (cytosol)
   Genes: WP_051534200.1

9. 4-(cytidine 5'-diphospho)-2-C-methyl-D-erythritol kinase (CDPMEK), EC 2.7.1.148
   4-(cytidine 5'-diphospho)-2-C-methyl-D-erythritol + ATP => 2-phospho-4-(cytidine 5'-diphospho)-2-C-methyl-D-erythritol + ADP + H+  (cytosol)
   Genes: WP_084295436.1

10. 2-C-methyl-D-erythritol 2,4-cyclodiphosphate synthase (MECDPS), EC 4.6.1.12
   2-phospho-4-(cytidine 5'-diphospho)-2-C-methyl-D-erythritol => 2-C-methyl-D-erythritol 2,4-cyclodiphosphate + CMP  (cytosol)
   Genes: WP_028309172.1

11. 2C-methyl-D-erythritol 2,4 cyclodiphosphate dehydratase (MECDPDH2)
   2-C-methyl-D-erythritol 2,4-cyclodiphosphate + NADH => 1-hydroxy-2-methyl-2-(E)-butenyl 4-diphosphate + H2O + NAD+  (cytosol)
   Genes: WP_028307328.1 or WP_028308412.1

12. 1-hydroxy-2-methyl-2-(E)-butenyl 4-diphosphate reductase (dmpp) (DMPPS), EC 1.17.1.2
   H+ + 1-hydroxy-2-methyl-2-(E)-butenyl 4-diphosphate + NADH => Dimethylallyl diphosphate + H2O + NAD+  (cytosol)
   Genes: WP_028309540.1

13. Dimethylallyltranstransferase (DMATT), EC 2.5.1.1
   Dimethylallyl diphosphate + Isopentenyl diphosphate => Geranyl diphosphate + Diphosphate  (cytosol)
   Genes: WP_028309125.1 or WP_028309492.1

14. Geranyltranstransferase (GRTT), EC 2.5.1.10
   Geranyl diphosphate + Isopentenyl diphosphate => Farnesyl diphosphate + Diphosphate  (cytosol)
   Genes: WP_028308299.1 or WP_028309492.1

15. Octaprenyl pyrophosphate synthase (OCTDPS), EC 2.5.1.90
   Farnesyl diphosphate + 5 Isopentenyl diphosphate => All-trans-Octaprenyl diphosphate + 5 Diphosphate  (cytosol)

16. 1,4-dihydroxy-2-naphthoate octaprenyltransferase (DHNAOT)
   1,4-Dihydroxy-2-naphthoate + All-trans-Octaprenyl diphosphate => 2-Demethylmenaquinone 8 + CO2 + H+ + Diphosphate  (cytosol)
   Genes: WP_028307083.1

17. S-adenosylmethione:2-demethylmenaquinone methyltransferase (AMMQT8_2)
   2-Demethylmenaquinone 8 + S-Adenosyl-L-methionine => S-Adenosyl-L-homocysteine + H+ + Menaquinone 8  (cytosol)
   Genes: WP_028307725.1 or WP_028309669.1

18. L-aspartate oxidase (ASPO4)
   L-Aspartate + Menaquinone 8 => H+ + Iminoaspartate + Menaquinol 8  (cytosol)
   Genes: WP_028306430.1 or WP_028309288.1

19. Quinolinate synthase (QULNS), EC 2.5.1.72
   Dihydroxyacetone phosphate + Iminoaspartate => 2 H2O + Phosphate + Quinolinate  (cytosol)
   Genes: WP_028306431.1

20. Nicotinate-nucleotide diphosphorylase (carboxylating) (NNDPR), EC 2.4.2.19
   2 H+ + 5-Phospho-alpha-D-ribose 1-diphosphate + Quinolinate => CO2 + Nicotinate D-ribonucleotide + Diphosphate  (cytosol)
   Genes: WP_028306429.1

21. 1,4-dihydroxy-2-naphthoate octaprenyltransferase (DHNAOT4), EC 2.5.1.74
   1,4-Dihydroxy-2-naphthoate + H+ + All-trans-Octaprenyl diphosphate => 2-Demethylmenaquinol 8 + CO2 + Diphosphate  (cytosol)
   Genes: WP_028307083.1

22. S-adenosylmethione:2-demthylmenaquinole methyltransferase (menaquinone 8) (AMMQLT8), EC 2.1.1.163
   2-Demethylmenaquinol 8 + S-Adenosyl-L-methionine => S-Adenosyl-L-homocysteine + H+ + Menaquinol 8  (cytosol)
   Genes: WP_028309669.1 or WP_051533771.1

23. Undecaprenyl diphosphate synthase (UDCPDPS), EC 2.5.1, 2.5.1.31, 2.5.1.
   Farnesyl diphosphate + 8 Isopentenyl diphosphate => 8 Diphosphate + Undecaprenyl diphosphate  (cytosol)
   Genes: WP_028307333.1 or WP_028308299.1

24. Isopentenyl-diphosphate D-isomerase (IPDDI), EC 5.3.3.2
   Isopentenyl diphosphate <=> Dimethylallyl diphosphate  (cytosol)
   Genes: WP_028309541.1

25. 1-hydroxy-2-methyl-2-(E)-butenyl 4-diphosphate reductase (ipdp) (IPDPS), EC 1.17.1.2
   H+ + 1-hydroxy-2-methyl-2-(E)-butenyl 4-diphosphate + NADH => H2O + Isopentenyl diphosphate + NAD+  (cytosol)
   Genes: WP_028309540.1

26. Pyridoxine 5'-phosphate synthase (PDX5PS)
   1-deoxy-D-xylulose 5-phosphate + NAD+ + O-Phospho-4-hydroxy-L-threonine => CO2 + H+ + 2 H2O + NADH + Pyridoxine 5'-phosphate + Phosphate  (cytosol)
   Genes: WP_084295911.1

27. Pyridoxine 5'-phosphate oxidase (PDX5POi), EC 1.4.3.5
   O2 + Pyridoxine 5'-phosphate => Hydrogen peroxide + Pyridoxal 5'-phosphate  (cytosol)
   Genes: WP_028309723.1

28. D-alanine transaminase (ALATA_D2)
   D-Alanine + Pyridoxal 5'-phosphate => Pyridoxamine 5'-phosphate + Pyruvate  (cytosol)

29. Pyridoxamine 5'-phosphate oxidase (PYAM5PO), EC 1.4.3.5
   H2O + O2 + Pyridoxamine 5'-phosphate => Hydrogen peroxide + Ammonium + Pyridoxal 5'-phosphate  (cytosol)
   Genes: WP_028309723.1

30. Pyridoxal 5-phosphate phosphatase (PYDXPP), EC 3.1.3.74
   H2O + Pyridoxal 5'-phosphate => Phosphate + Pyridoxal  (cytosol)
   Genes: WP_028308029.1

31. Pyridoxal kinase (PYDXK), EC 2.7.1.35
   ATP + Pyridoxal => ADP + H+ + Pyridoxal 5'-phosphate  (cytosol)

32. Pyridoxine 5-phosphate phosphatase (PDXPP), EC 3.1.3.74
   H2O + Pyridoxine 5'-phosphate => Phosphate + Pyridoxine  (cytosol)
   Genes: WP_028308029.1

33. Thiazole phosphate synthesis (THZPSN)
   ATP + L-Cysteine + 1-deoxy-D-xylulose 5-phosphate + L-Tyrosine => 4-Methyl-5-(2-phosphoethyl)-thiazole + L-Alanine + AMP + CO2 + H+ + H2O + Diphosphate + 4-Hydroxy-benzyl alcohol  (cytosol)
   Genes: WP_028308107.1 or WP_028309035.1 or (WP_028307111.1 and WP_051533857.1)

34. Thiamine-phosphate diphosphorylase (TMPPP), EC 2.5.1.3
   2-Methyl-4-amino-5-hydroxymethylpyrimidine diphosphate + 4-Methyl-5-(2-phosphoethyl)-thiazole + H+ => Diphosphate + Thiamin monophosphate  (cytosol)
   Genes: WP_028307657.1 or WP_028307658.1 or WP_028309033.1

35. Thiamine-phosphate kinase (TMPK), EC 2.7.4.16
   ATP + Thiamin monophosphate => ADP + Thiamine diphosphate  (cytosol)
   Genes: WP_028307655.1

36. Thiazole phosphate synthesis (THZPSN3)
   ATP + Dehydroglycine + 1-deoxy-D-xylulose 5-phosphate + H+ + IscS with bound sulfur + NADPH => 4-Methyl-5-(2-phosphoethyl)-thiazole + AMP + CO2 + 2 H2O + IscS sulfur acceptor protein + NADP+ + Diphosphate  (cytosol)
   Genes: WP_028307657.1 and WP_028309037.1 and WP_028309432.1 and WP_051533857.1

37. ISC Cysteine desulfuration (ICYSDS)
   L-Cysteine + IscS sulfur acceptor protein => L-Alanine + IscS with bound sulfur  (cytosol)
   Genes: WP_028309432.1

38. ISC [2Fe-2S] regeneration (I2FE2SR)
   [2Fe-1S] desulfurated iron-sulfur cluster + IscS with bound sulfur + IscU scaffold protein => 4 H+ + IscS sulfur acceptor protein + IscU with bound [2Fe-2S] cluster  (cytosol)
   Genes: WP_028309432.1 and WP_028309433.1

39. ISC [2Fe-2S] Synthesis II (I2FE2SS2)
   FADH2 + 2 Fe2+ + 2 IscS with bound sulfur + IscU with bound [2Fe-2S] cluster => FAD + 6 H+ + 2 IscS sulfur acceptor protein + IscU with two bound [2Fe-2S] clusters  (cytosol)
   Genes: WP_028309432.1 and WP_028309433.1

40. ISC [4Fe-4S] Reduction (I4FE4SR)
   FADH2 + 2 H+ + IscU with two bound [2Fe-2S] clusters => FAD + IscU with bound [4Fe-4S] cluster  (cytosol)
   Genes: WP_028309433.1 or (WP_028309432.1 and WP_028309433.1)

41. ISC [4Fe-4S] Transfer (I4FE4ST)
   4 H+ + IscU with bound [4Fe-4S] cluster => [4Fe-4S] iron-sulfur cluster + IscU scaffold protein  (cytosol)
   Genes: WP_028309432.1 and WP_028309433.1

42. Lipoate synthase (LIPOS)
   [4Fe-4S] iron-sulfur cluster + 2 S-Adenosyl-L-methionine + H+ + NAD+ + Octanoate (protein bound) => [2Fe-2S] iron-sulfur cluster + 2 5'-Deoxyadenosine + 2 Fe2+ + Lipoate (protein bound) + 2 L-Methionine + NADH  (cytosol)
   Genes: WP_028308552.1

43. Biotin synthase (BTS5)
   [2Fe-2S] iron-sulfur cluster + S-Adenosyl-L-methionine + Dethiobiotin => [2Fe-1S] desulfurated iron-sulfur cluster + Biotin + 5'-Deoxyadenosine + H+ + L-Methionine  (cytosol)

44. Biotin synthase (BTS3r), EC 2.8.1.6
   Dethiobiotin + 2 Sulfur <=> Biotin + Hydrogen sulfide  (cytosol)
   Genes: WP_035267679.1 or WP_051533983.1

45. 5'-deoxyadenosine nuclosidase (5DOAN)
   5'-Deoxyadenosine + H2O => 5'-deoxyribose + Adenine  (cytosol)

46. Ferrochelatase (FCLT), EC 4.99.1.1
   Fe2+ + Protoporphyrin => 2 H+ + Protoheme  (cytosol)

47. Sirohydrochlorin ferrochelatase (SHCHF), EC 4.99.1.4
   Fe2+ + Sirohydrochlorin => 3 H+ + Siroheme  (cytosol)
   Genes: WP_028307200.1

48. ISC [2Fe-2S] Transfer (I2FE2ST)
   4 H+ + IscU with bound [2Fe-2S] cluster => [2Fe-2S] iron-sulfur cluster + IscU scaffold protein  (cytosol)
   Genes: WP_028309432.1 and WP_028309433.1

49. Glutamyl-tRNA synthetase (GLUTRS), EC 6.1.1.24
   ATP + L-Glutamate + TRNA (Glu) => AMP + L-Glutamyl-tRNA(Glu) + Diphosphate  (cytosol)
   Genes: WP_035270061.1

50. Glutamyl-tRNA reductase (GLUTRR), EC 1.2.1.70
   L-Glutamyl-tRNA(Glu) + H+ + NADPH => L-Glutamate 1-semialdehyde + NADP+ + TRNA (Glu)  (cytosol)
   Genes: WP_084295540.1

51. Glutamate-1-semialdehyde aminotransferase (G1SAT), EC 5.4.3.8
   L-Glutamate 1-semialdehyde <=> 5-Amino-4-oxopentanoate  (cytosol)
   Genes: WP_028307184.1 or WP_028307208.1 or WP_084296149.1

52. Porphobilinogen synthase (PPBNGS), EC 4.2.1.24
   2 5-Amino-4-oxopentanoate => H+ + 2 H2O + Porphobilinogen  (cytosol)
   Genes: WP_028307204.1

53. Hydroxymethylbilane synthase (HMBS), EC 4.3.1.8
   H2O + 4 Porphobilinogen => Hydroxymethylbilane + 4 Ammonium  (cytosol)
   Genes: WP_028307201.1

54. Uroporphyrinogen-III synthase (UPP3S), EC 4.2.1.75
   Hydroxymethylbilane => H2O + Uroporphyrinogen III  (cytosol)
   Genes: WP_035268235.1

55. Uroporphyrinogen methyltransferase (UPP3MT), EC 2.1.1.107
   2 S-Adenosyl-L-methionine + Uroporphyrinogen III => 2 S-Adenosyl-L-homocysteine + Dihydrosirohydrochlorin + H+  (cytosol)
   Genes: WP_035268235.1

56. Sirohydrochlorin dehydrogenase (NAD) (SHCHD2), EC 1.3.1.76
   Dihydrosirohydrochlorin + NAD+ => H+ + NADH + Sirohydrochlorin  (cytosol)
   Genes: WP_028307200.1

57. Uroporphyrinogen decarboxylase (uroporphyrinogen III) (UPPDC1), EC 4.1.1.37
   4 H+ + Uroporphyrinogen III => 4 CO2 + Coproporphyrinogen III  (cytosol)

58. Coproporphyrinogen oxidase (O2 required) (CPPPGO), EC 1.3.3.3
   Coproporphyrinogen III + 2 H+ + O2 => 2 CO2 + 2 H2O + Protoporphyrinogen IX  (cytosol)
   Genes: WP_051533876.1 or WP_084296122.1

59. Protoporphyrinogen oxidase (aerobic) (PPPGO), EC 1.3.3.4
   1.5 O2 + Protoporphyrinogen IX => 3 H2O + Protoporphyrin  (cytosol)
   Genes: WP_084295427.1

60. O-Phospho-4-hydroxy-L-threonine:2-oxoglutarate aminotransferase (OHPBAT), EC 2.6.1.52
   L-Glutamate + 2-Oxo-3-hydroxy-4-phosphobutanoate <=> 2-Oxoglutarate + O-Phospho-4-hydroxy-L-threonine  (cytosol)

61. 4-amino-2-methyl-5-phosphomethylpyrimidine synthetase (AMPMS2)
   5-amino-1-(5-phospho-D-ribosyl)imidazole + H2O + NAD+ => 4-Amino-2-methyl-5-phosphomethylpyrimidine + 2 Formate + 3 H+ + NADH  (cytosol)
   Genes: WP_028308594.1

62. Phosphomethylpyrimidine kinase (PMPK), EC 2.7.4.7
   4-Amino-2-methyl-5-phosphomethylpyrimidine + ATP => 2-Methyl-4-amino-5-hydroxymethylpyrimidine diphosphate + ADP  (cytosol)
   Genes: WP_028307658.1

63. Aspartate 1-decarboxylase (ASP1DC), EC 4.1.1.15
   L-Aspartate + H+ => Beta-Alanine + CO2  (cytosol)
   Genes: WP_028306954.1 or WP_028307859.1

64. Pantothenate synthase (PANTS), EC 6.3.2.1
   Beta-Alanine + ATP + (R)-Pantoate => AMP + H+ + (R)-Pantothenate + Diphosphate  (cytosol)
   Genes: WP_028308700.1

65. Pantothenate kinase (PNTK), EC 2.7.1.33
   ATP + (R)-Pantothenate => D-4'-Phosphopantothenate + ADP + H+  (cytosol)
   Genes: WP_028306515.1

66. Phosphopantothenate-cysteine ligase (PPNCL2), EC 6.3.2.5
   D-4'-Phosphopantothenate + CTP + L-Cysteine => N-((R)-4-Phosphopantothenoyl)-L-cysteine + CMP + H+ + Diphosphate  (cytosol)
   Genes: WP_051533848.1

67. Phosphopantothenoylcysteine decarboxylase (PPCDC), EC 4.1.1.36
   N-((R)-4-Phosphopantothenoyl)-L-cysteine + H+ => CO2 + Pantetheine 4'-phosphate  (cytosol)
   Genes: WP_051533848.1

68. Pantetheine-phosphate adenylyltransferase (PTPATi), EC 2.7.7.3
   ATP + H+ + Pantetheine 4'-phosphate => Dephospho-CoA + Diphosphate  (cytosol)
   Genes: WP_028308282.1

69. Dephospho-CoA kinase (DPCOAK), EC 2.7.1.24
   ATP + Dephospho-CoA => ADP + CoA + H+  (cytosol)
   Genes: WP_028308319.1

70. L-aspartate oxidase (ASPO3)
   L-Aspartate + Ubiquinone-8 => H+ + Iminoaspartate + Ubiquinol-8  (cytosol)
   Genes: WP_028306430.1 or WP_028309288.1

71. L-aspartate oxidase (ASPO5), EC 1.5.99
   L-Aspartate + Fumarate => H+ + Iminoaspartate + Succinate  (cytosol)
   Genes: WP_028306430.1 or WP_028309288.1

72. L-aspartate oxidase (ASPO6), EC 1.4.3.16
   L-Aspartate + O2 => H+ + Hydrogen peroxide + Iminoaspartate  (cytosol)
   Genes: WP_028306430.1 or WP_028309288.1

73. 3,4-Dihydroxy-2-butanone-4-phosphate synthase (DB4PS), EC 4.1.99.12
   D-Ribulose 5-phosphate => 3,4-dihydroxy-2-butanone 4-phosphate + Formate + H+  (cytosol)
   Genes: WP_028307400.1

74. Riboflavin synthase (RBFSa), EC 2.5.1.78
   4-(1-D-Ribitylamino)-5-aminouracil + 3,4-dihydroxy-2-butanone 4-phosphate => 6,7-Dimethyl-8-(1-D-ribityl)lumazine + 2 H2O + Phosphate  (cytosol)
   Genes: WP_028307399.1

75. Riboflavin synthase (RBFSb), EC 2.5.1.9
   2 6,7-Dimethyl-8-(1-D-ribityl)lumazine => 4-(1-D-Ribitylamino)-5-aminouracil + Riboflavin  (cytosol)
   Genes: WP_028307401.1

76. Riboflavin kinase (RBFK), EC 2.7.1.26
   ATP + Riboflavin => ADP + FMN + H+  (cytosol)
   Genes: WP_028307318.1

77. FMN adenylyltransferase (FMNAT), EC 2.7.7.2
   ATP + FMN + H+ => FAD + Diphosphate  (cytosol)
   Genes: WP_028307318.1

78. FMN reductase (FMNRx), EC 1.5.1.42
   FMN + H+ + NADH => Reduced FMN + NAD+  (cytosol)
   Genes: WP_084296141.1

79. Erythrose 4-phosphate dehydrogenase (E4PD), EC 1.2.1.72
   D-Erythrose 4-phosphate + H2O + NAD+ <=> 4-Phospho-D-erythronate + 2 H+ + NADH  (cytosol)
   Genes: WP_028307077.1

80. Erythronate 4-phosphate (4per) dehydrogenase (PERD), EC 1.1.1.290
   4-Phospho-D-erythronate + NAD+ <=> H+ + NADH + 2-Oxo-3-hydroxy-4-phosphobutanoate  (cytosol)

81. Glutathione oxidoreductase (GTHOr), EC 1.8.1.7
   Oxidized glutathione + H+ + NADPH <=> 2 Reduced glutathione + NADP+  (cytosol)

82. Glutathione hydralase (periplasmic) (GTHRDHpp), EC 3.4.19, 3.4.19.13
   Reduced glutathione + H2O => Cys-Gly + L-Glutamate  (periplasm)
   Genes: WP_028307913.1

83. GTP cyclohydrolase I (GTPCI), EC 3.5.4.16
   GTP + H2O => 2-Amino-4-hydroxy-6-(erythro-1,2,3-trihydroxypropyl)dihydropteridine triphosphate + Formate + H+  (cytosol)
   Genes: WP_028307251.1

84. Dihydroneopterin triphosphate pyrophosphatase (DNTPPA), EC 3.6.1.67
   2-Amino-4-hydroxy-6-(erythro-1,2,3-trihydroxypropyl)dihydropteridine triphosphate + H2O => Dihydroneopterin monophosphate + H+ + Diphosphate  (cytosol)
   Genes: WP_028307793.1 or WP_028308613.1 or WP_051533964.1 or WP_084295672.1

85. Dihydroneopterin monophosphate dephosphorylase (DNMPPA), EC 3.6.1.-
   Dihydroneopterin monophosphate + H2O => Dihydroneopterin + Phosphate  (cytosol)
   Genes: WP_028307793.1 or WP_028308613.1 or WP_051533964.1

86. Dihydroneopterin aldolase reversible (DHNPA2r), EC 4.1.2.25
   Dihydroneopterin <=> 6-hydroxymethyl dihydropterin + Glycolaldehyde  (cytosol)
   Genes: WP_028306486.1

87. 6-hydroxymethyl-dihydropterin pyrophosphokinase (HPPK2), EC 2.7.6.3
   6-hydroxymethyl dihydropterin + ATP => 6-hydroxymethyl-dihydropterin pyrophosphate + AMP + H+  (cytosol)
   Genes: WP_028306526.1

88. GTP cyclohydrolase II (25drapp) (GTPCII2), EC 3.5.4.25
   GTP + 3 H2O => 2,5-Diamino-6-(ribosylamino)-4-(3H)-pyrimidinone 5'-phosphate + Formate + 2 H+ + Diphosphate  (cytosol)
   Genes: WP_028307400.1

89. Diaminohydroxyphosphoribosylaminopryrimidine deaminase (25drapp) (DHPPDA2), EC 3.5.4.26
   2,5-Diamino-6-(ribosylamino)-4-(3H)-pyrimidinone 5'-phosphate + H+ + H2O => 5-Amino-6-(5'-phosphoribosylamino)uracil + Ammonium  (cytosol)
   Genes: WP_028307402.1

90. 5-amino-6-(5-phosphoribosylamino)uracil reductase (APRAUR), EC 1.1.1.193
   5-Amino-6-(5'-phosphoribosylamino)uracil + H+ + NADPH => 5-Amino-6-(5'-phosphoribitylamino)uracil + NADP+  (cytosol)
   Genes: WP_028307402.1

91. Pyrimidine phosphatase (PMDPHT), EC 3.1.3.-
   5-Amino-6-(5'-phosphoribitylamino)uracil + H2O => 4-(1-D-Ribitylamino)-5-aminouracil + Phosphate  (cytosol)

92. GTP diphosphokinase (GTPDPK), EC 2.7.6.5
   ATP + GTP => AMP + Guanosine 3'-diphosphate 5'-triphosphate + H+  (cytosol)
   Genes: WP_028309424.1

93. Guanosine 3'-diphosphate 5'-triphosphate 3'-diphosphatase (GDPTPDP), EC 3.1.7.2
   Guanosine 3'-diphosphate 5'-triphosphate + H2O => GTP + Diphosphate  (cytosol)

94. Hydroxymethylpyrimidine kinase (ATP) (HMPK1), EC 2.7.1.49
   4-Amino-5-hydroxymethyl-2-methylpyrimidine + ATP => 4-Amino-2-methyl-5-phosphomethylpyrimidine + ADP + H+  (cytosol)
   Genes: WP_028307658.1

95. Isochorismate synthase (ICHORS), EC 5.4.4.2
   Chorismate <=> Isochorismate  (cytosol)
   Genes: WP_084296140.1

96. Lipoyl(octanoyl) transferase (LIPOCT)
   H+ + Octanoyl-ACP (n-C8:0ACP) => Acyl carrier protein + Octanoate (protein bound)  (cytosol)

97. 3-methyl-2-oxobutanoate hydroxymethyltransferase (MOHMT), EC 2.1.2.11
   3-Methyl-2-oxobutanoate + H2O + 5,10-Methylenetetrahydrofolate => 2-Dehydropantoate + 5,6,7,8-Tetrahydrofolate  (cytosol)
   Genes: WP_028309681.1 or WP_051534102.1

98. 2-dehydropantoate 2-reductase (DPR), EC 1.1.1.169
   2-Dehydropantoate + H+ + NADPH => NADP+ + (R)-Pantoate  (cytosol)
   Genes: WP_028309531.1

99. NAD diphosphatase (NADDP), EC 3.6.1.9
   H2O + NAD+ => AMP + 2 H+ + NMN  (cytosol)
   Genes: WP_028306917.1

100. NAD kinase (NADK), EC 2.7.1.23
   ATP + NAD+ => ADP + H+ + NADP+  (cytosol)
   Genes: WP_028309497.1

101. NAD synthase (nh3) (NADS1), EC 6.3.1.5
   ATP + Deamino-NAD+ + Ammonium => AMP + H+ + NAD+ + Diphosphate  (cytosol)
   Genes: WP_028309409.1 or WP_028309699.1

102. Nicotinamidase (NNAM), EC 3.5.1.19
   H2O + Nicotinamide => Nicotinate + Ammonium  (cytosol)
   Genes: WP_028309218.1 or WP_035267335.1

103. Nicotinic acid mononucleotide pyrophosphorylase (NAMNPP), EC 6.3.4.21
   ATP + H2O + Nicotinate + 5-Phospho-alpha-D-ribose 1-diphosphate => ADP + Nicotinate D-ribonucleotide + Phosphate + Diphosphate  (cytosol)
   Genes: WP_035269242.1

104. O-succinylbenzoate-CoA synthase (SUCBZS), EC 4.2.1.113
   2-Succinyl-6-hydroxy-2,4-cyclohexadiene-1-carboxylate => H2O + O-Succinylbenzoate  (cytosol)
   Genes: WP_028308949.1

105. O-succinylbenzoate-CoA ligase (SUCBZL), EC 6.2.1.26
   ATP + CoA + O-Succinylbenzoate => AMP + Diphosphate + O-Succinylbenzoyl-CoA  (cytosol)
   Genes: WP_028309630.1

106. Naphthoate synthase (NPHS), EC 4.1.3.36
   O-Succinylbenzoyl-CoA => CoA + 1,4-Dihydroxy-2-naphthoate  (cytosol)
   Genes: WP_028309629.1

107. Tyrosine lyase (TYRL), EC 4.1.99.19
   S-Adenosyl-L-methionine + NADPH + L-Tyrosine => P-Cresol + 5'-Deoxyadenosine + Dehydroglycine + H+ + L-Methionine + NADP+  (cytosol)
   Genes: WP_028309035.1